L-kynurenine degradation in Sphingomonas sanxanigenens DSM 19645 = NX02

Class: Amino-acid degradation. Proteins placed by automatic annotation (unreviewed entries).

Sub-pathway: L-alanine and anthranilate from L-kynurenine
Step 1 of 1: kynureninase (EC 3.7.1.3). Genes: kynU (NX02_10205, W0ABR2)
  L-kynurenine + H2O = anthranilate + L-alanine + H(+) [RHEA:16813]
  3-hydroxy-L-kynurenine + H2O = 3-hydroxyanthranilate + L-alanine + H(+) [RHEA:25143]
